Pathway: Nicotinate and nicotinamide metabolism - Photobacterium gaetbulicola
KEGG pathway pgb00760
Organism: Photobacterium gaetbulicola (Prokaryotes > Bacteria > other Gammaproteobacteria > Photobacterium)
The steps and any description are KEGG's general ones. This genome's genes are matched to them by orthology.
Class: Metabolism > Metabolism of cofactors and vitamins

NAD biosynthesis, aspartate => quinolinate => NAD (module M00115, complete in this genome):
1. L-Aspartate => Iminoaspartate. L-Aspartate + Oxygen <=> Iminoaspartate + Hydrogen peroxide (R00481, EC 1.4.3.16). Catalysed by L-aspartate oxidase: H744_2c0809.
2. Iminoaspartate => Quinolinate. Quinolinate + 2 H2O + Orthophosphate <=> Iminoaspartate + Glycerone phosphate (R04292, EC 2.5.1.72). Catalysed by quinolinate synthase: H744_2c1333.
3. Quinolinate => Nicotinate D-ribonucleotide. Nicotinate D-ribonucleotide + Diphosphate + CO2 <=> Quinolinate + 5-Phospho-alpha-D-ribose 1-diphosphate (R03348, EC 2.4.2.19). Catalysed by nicotinate-nucleotide pyrophosphorylase (carboxylating): H744_2c0717.
4. Nicotinate D-ribonucleotide <=> Deamino-NAD+. ATP + Nicotinate D-ribonucleotide <=> Diphosphate + Deamino-NAD+ (R03005, EC 2.7.7.18). Catalysed by nicotinate-nucleotide adenylyltransferase: H744_1c0895.
5. Deamino-NAD+ => NAD+. ATP + Deamino-NAD+ + Ammonia <=> AMP + Diphosphate + NAD+ (R00189, EC 6.3.1.5). Catalysed by NAD+ synthase: H744_1c0896.

Further reactions:
- Succinate semialdehyde => Succinate. Succinate semialdehyde + NAD+ + H2O <=> Succinate + NADH + H+ (R00713, EC 1.2.1.16). Catalysed by succinate-semialdehyde dehydrogenase / glutarate-semialdehyde dehydrogenase: H744_1c0332.
- Succinate semialdehyde => Succinate. Succinate semialdehyde + NADP+ + H2O <=> Succinate + NADPH + H+ (R00714, EC 1.2.1.16, 1.2.1.79). Catalysed by succinate-semialdehyde dehydrogenase / glutarate-semialdehyde dehydrogenase: H744_1c0332.
- Nicotinate D-ribonucleotide <=> Nicotinate. Nicotinate D-ribonucleotide + Diphosphate + ADP + Orthophosphate <=> Nicotinate + 5-Phospho-alpha-D-ribose 1-diphosphate + ATP + H2O + H+ (R01724, EC 6.3.4.21). Catalysed by nicotinate phosphoribosyltransferase: H744_2c1952.
- Nicotinate D-ribonucleotide => Nicotinate D-ribonucleoside. Nicotinate D-ribonucleotide + H2O <=> Nicotinate D-ribonucleoside + Orthophosphate (R03346, EC 3.1.3.5). Catalysed by 5'-nucleotidase: H744_1c0909, H744_2c2152; 5'/3'-nucleotidase: H744_2c0831; 5'-nucleotidase / UDP-sugar diphosphatase: H744_2c1044, H744_2c1392.
- Nicotinate D-ribonucleoside <=> Nicotinate. Nicotinate D-ribonucleoside + Orthophosphate <=> Nicotinate + alpha-D-Ribose 1-phosphate + H+ (R02295, EC 2.4.2.1). Catalysed by purine-nucleoside phosphorylase: H744_1c0095, H744_1c0106, H744_2c3159.
- Deamino-NAD+ => Nicotinate D-ribonucleotide. Deamino-NAD+ + H2O <=> AMP + Nicotinate D-ribonucleotide (R03004, EC 3.6.1.22, 3.6.1.9). Catalysed by NAD+ diphosphatase: H744_2c0139; nucleoside triphosphate diphosphatase: H744_2c0824.
- Nicotinamide => Nicotinate. Nicotinamide + H2O <=> Nicotinate + Ammonia (R01268, EC 3.5.1.19). Catalysed by nicotinamidase/pyrazinamidase: H744_2c0159.
- NAD+ => Nicotinamide D-ribonucleotide. NAD+ + H2O <=> AMP + Nicotinamide D-ribonucleotide (R00103, EC 3.6.1.22, 3.6.1.9). Catalysed by NAD+ diphosphatase: H744_2c0139; nucleoside triphosphate diphosphatase: H744_2c0824.
- Nicotinamide D-ribonucleotide <=> NAD+. ATP + Nicotinamide D-ribonucleotide <=> Diphosphate + NAD+ (R00137, EC 2.7.7.18). Catalysed by nicotinate-nucleotide adenylyltransferase: H744_1c0895.
- NAD+ => NADP+. ATP + NAD+ <=> ADP + NADP+ (R00104, EC 2.7.1.23). Catalysed by NAD+ kinase: H744_2c3125.
- NAD+ <=> NADP+. NADPH + NAD+ <=> NADP+ + NADH (R00112, EC 1.6.1.1). Catalysed by NAD(P) transhydrogenase: H744_2c0173.
- NAD+ => Nicotinamide. NAD+ + Histone N6-acetyl-L-lysine + H2O <=> Nicotinamide + Histone-L-lysine + O-Acetyl-ADP-ribose + H+ (R10633, EC 2.3.1.286). Catalysed by NAD-dependent protein deacetylase/lipoamidase: H744_2c2060.
- NAD+ => Nicotinamide. NAD+ + Protein N6-acetyl-L-lysine + H2O <=> Nicotinamide + Protein lysine + O-Acetyl-ADP-ribose + H+ (R10634, EC 2.3.1.286). Catalysed by NAD-dependent protein deacetylase/lipoamidase: H744_2c2060.
- NAD+ <=> NADP+. NADPH + NAD+ + H+ <=> NADP+ + NADH + H+ (R13176, EC 7.1.1.1). Catalysed by proton-translocating NAD(P)+ transhydrogenase subunit alpha: H744_1c0904; proton-translocating NAD(P)+ transhydrogenase subunit beta: H744_1c0903.
- Nicotinamide D-ribonucleotide => Nicotinate D-ribonucleotide. Nicotinamide D-ribonucleotide + H2O <=> Nicotinate D-ribonucleotide + Ammonia (R02322, EC 3.5.1.42). Catalysed by nicotinamide-nucleotide amidase: H744_2c0840.
- Nicotinamide D-ribonucleotide => Nicotinamide-beta-riboside. Nicotinamide D-ribonucleotide + H2O <=> Nicotinamide-beta-riboside + Orthophosphate (R02323, EC 3.1.3.5). Catalysed by 5'-nucleotidase: H744_1c0909, H744_2c2152; 5'/3'-nucleotidase: H744_2c0831; 5'-nucleotidase / UDP-sugar diphosphatase: H744_2c1044, H744_2c1392.
- Nicotinamide-beta-riboside <=> Nicotinamide. Nicotinamide-beta-riboside + Orthophosphate <=> Nicotinamide + alpha-D-Ribose 1-phosphate (R02294, EC 2.4.2.1). Catalysed by purine-nucleoside phosphorylase: H744_1c0095, H744_1c0106, H744_2c3159.

Modules complete in this genome:
- NAD biosynthesis, aspartate => quinolinate => NAD (M00115)
